Nonribosomal peptide structures - Neorhizobium petrolearium
KEGG pathway npm01054
Organism: Neorhizobium petrolearium (Prokaryotes > Bacteria > Alphaproteobacteria > Neorhizobium)
Genes are placed on KEGG's reference pathway by orthology. The organism may not use every step.
Only part of this genome's gene assignments is listed here.
Class: Metabolism > Metabolism of terpenoids and polyketides

Genes
  QEO92_10775: aspartate/glutamate racemase family protein [K01779; EC 5.1.1.13]
